A KEGG organism pathway
Organism: Acinetobacter larvae (Prokaryotes > Bacteria > other Gammaproteobacteria > Acinetobacter)
Genes are placed on KEGG's reference pathway by orthology. The organism may not use every step.

## Reactions
- epsilon-Caprolactone => 6-Hydroxyhexanoic acid. epsilon-Caprolactone + H2O <=> 6-Hydroxyhexanoic acid (R03751, EC 3.1.1.17). Catalysed by gluconolactonase: BFG52_08580.
- 5-Carboxy-2-pentenoyl-CoA => (3S)-3-Hydroxyadipyl-CoA. 5-Carboxy-2-pentenoyl-CoA + H2O <=> (3S)-3-Hydroxyadipyl-CoA (R06942, EC 4.2.1.17). Catalysed by enoyl-CoA hydratase: BFG52_06520; 3-hydroxyacyl-CoA dehydrogenase / enoyl-CoA hydratase / 3-hydroxybutyryl-CoA epimerase / enoyl-CoA isomerase: BFG52_14970.
- (3S)-3-Hydroxyadipyl-CoA => 3-Oxoadipyl-CoA. (3S)-3-Hydroxyadipyl-CoA + NAD+ <=> 3-Oxoadipyl-CoA + NADH + H+ (R06941, EC 1.1.1.35). Catalysed by 3-hydroxyacyl-CoA dehydrogenase / enoyl-CoA hydratase / 3-hydroxybutyryl-CoA epimerase / enoyl-CoA isomerase: BFG52_14970.

This pathway is Caprolactam degradation - Acinetobacter larvae.
KEGG pathway ala00930
Class: Metabolism > Xenobiotics biodegradation and metabolism
